One subsystem of EMBL GEMs Lactobacillus zymae ACA DC 3411, a genome-scale metabolic model of Lactobacillus zymae ACA DC 3411: 5 reactions and 5 genes.
The model file names no subsystems; reactions are grouped by the subsystem or pathway that their identifiers have in BiGG, VMH, KEGG or MetaCyc, so a group may be only a fragment of its pathway.

- L-Alanine <=> D-Alanine in the cytosol. Alanine racemase (EC 5.1.1.1), encoded by WP_087741604.1.
- L-Asparagine + H2O => L-Aspartate + Ammonium in the cytosol. L-asparaginase (EC 3.5.1.38), encoded by WP_057732735.1.
- L-Aspartate + ATP + L-Glutamine + H2O => AMP + L-Asparagine + L-Glutamate + H+ + Diphosphate in the cytosol. Asparagine synthase (glutamine-hydrolysing) (EC 6.3.5.4), encoded by WP_057730169.1.
- 2-Oxoglutarate + L-Aspartate <=> L-Glutamate + Oxaloacetate in the cytosol. Aspartate transaminase (EC 2.6.1.1), encoded by WP_087742084.1.
- L-Aspartate + ATP + Ammonium => AMP + L-Asparagine + H+ + Diphosphate in the cytosol. Asparagine synthetase (EC 6.3.1.1), encoded by WP_057732999.1.

Subsystem: Alanine and Aspartate Metabolism